Target: Klb
Organism: Mus musculus (translated from human by orthology)
Evidence: text mining, prediction, high-throughput screens or automatic expansion of pathway diagrams; not curated as such by hand
Identifier: Q99N32
Protein name: Beta-klotho

Text-mined or predicted regulation:
- Transcription factors without a cited paper, each regulates transcription of Klb: Cebpa, Sox2 [ARACNe-GTEx, PAZAR, DoRothEA confidence D]; Ctcf, Foxa1, Hnf4a, Tfap2c [PAZAR, DoRothEA confidence D]; Tal1 [ENCODE-distal]